Lateral root initiation

Organism: Dioscorea rotundata
Source: Plant Reactome R-DRO-9030557; GO: lateral root development (GO:0048527)

Inferred computationally, by protein orthology, from the curated rice pathway; names of forms and residue numbers follow that pathway's proteins.

Parent pathway: Lateral root development

Steps (the source gives no order; links and order are inferred where one step's product is used by another):

Step 1: peptidyl-prolyl cis/trans isomerization of OsIAA11
Inputs: Homologues of OsIAA11
Outputs: Homologues of OsIAA11
Location: nucleoplasm
Enzyme or catalyst: CYP2:IAA11, peptidyl-prolyl cis-trans isomerase activity (EC 5.2.1.8)
Where:
  Homologues of OsIAA11 = any of LOC120277067, LOC120267031
  CYP2:IAA11 = complex of Ghost homologue of CYP2, Homologues of OsIAA11
Followed by: step 2

Step 2: Interaction of cis-trans OsIAA11 conformer with the TIR1
Inputs: IAA + Homologues of OsIAA11 + LOC120249373
Outputs: TIR1:IAA:cis-trans OsIAA11
Location: nucleoplasm
Where:
  IAA = indole-3-acetic acid
  TIR1:IAA:cis-trans OsIAA11 = complex of LOC120249373, Homologues of OsIAA11, IAA
Followed by: step 3

Step 3: Ubiquitination and degradation of cis-trans OsIAA11 conformer
Inputs: TIR1:IAA:cis-trans OsIAA11
Location: nucleoplasm

Participating genes (3): LOC120249373, LOC120267031, LOC120277067